Organism: Sandarakinorhabdus fusca. Proteins placed by automatic annotation (unreviewed entries).

Sub-pathway: chorismate from D-erythrose 4-phosphate and phosphoenolpyruvate
Step 2 of 7: 3-dehydroquinate synthase (EC 4.2.3.4). Genes: aroB (F3168_06320, A0A7C9GUP5)
  7-phospho-2-dehydro-3-deoxy-D-arabino-heptonate = 3-dehydroquinate + phosphate [RHEA:21968]
Step 3 of 7: 3-dehydroquinate dehydratase (EC 4.2.1.10). Genes: aroQ (F3168_04975, A0A7C9GN94)
  3-dehydroquinate = 3-dehydroshikimate + H2O [RHEA:21096]
Step 4 of 7: shikimate dehydrogenase (NADP(+)) (EC 1.1.1.25). Genes: aroE (F3168_06630, A0A7C9GR76)
  shikimate + NADP(+) = 3-dehydroshikimate + NADPH + H(+) [RHEA:17737]
Step 5 of 7: shikimate kinase (EC 2.7.1.71). Genes: aroK (F3168_06325, A0A7C9GPQ2)
  shikimate + ATP = 3-phosphoshikimate + ADP + H(+) [RHEA:13121]
Step 6 of 7: 3-phosphoshikimate 1-carboxyvinyltransferase (EC 2.5.1.19). Genes: aroA (F3168_13630, A0A7C9GQF8)
  3-phosphoshikimate + phosphoenolpyruvate = 5-O-(1-carboxyvinyl)-3-phosphoshikimate + phosphate [RHEA:21256]
Step 7 of 7: chorismate synthase (EC 4.2.3.5). Genes: aroC (F3168_05565, A0A7C9KW58)
  5-O-(1-carboxyvinyl)-3-phosphoshikimate = chorismate + phosphate [RHEA:21020]

Pathway: chorismate biosynthesis (metabolic intermediate biosynthesis) in Sandarakinorhabdus fusca.
